Phosphatidylethanolamine biosynthesis in Crypturellus undulatus

Class: Phospholipid metabolism. Proteins placed by automatic annotation (unreviewed entries).

Other members. Genes: Pcyt2 (CRYUND_R08984, A0A7K4LP18), Pisd (CRYUND_R10589, A0A7K4LPX4)
